Oxidative phosphorylation - Candidatus Planktophila limnetica
KEGG pathway plim00190
Organism: Candidatus Planktophila limnetica (Prokaryotes > Bacteria > Actinomycetota > Planktophila)
The steps and any description are KEGG's general ones. This genome's genes are matched to them by orthology.
Class: Metabolism > Energy metabolism

## Reactions
  Succinate + Quinone => Fumarate + Hydroquinone. Quinone + Succinate <=> Hydroquinone + Fumarate (R02164, EC 1.3.5.1). Catalysed by succinate dehydrogenase flavoprotein subunit: PHILAsVB114_00110; succinate dehydrogenase iron-sulfur subunit: PHILAsVB114_00115.
  Ubiquinone + NADH + H+ => Ubiquinol + NAD+. Ubiquinone + NADH + H+ + 4 H+ <=> Ubiquinol + NAD+ + 4 H+ (R11945, EC 7.1.1.2). Catalysed by NADH-quinone oxidoreductase subunit A: PHILAsVB114_06335; NADH-quinone oxidoreductase subunit B: PHILAsVB114_06330; NADH-quinone oxidoreductase subunit C: PHILAsVB114_06325; NADH-quinone oxidoreductase subunit D: PHILAsVB114_06320; NADH-quinone oxidoreductase subunit E: PHILAsVB114_06315; NADH-quinone oxidoreductase subunit F: PHILAsVB114_06310; NADH-quinone oxidoreductase subunit G: PHILAsVB114_06305; NADH-quinone oxidoreductase subunit H: PHILAsVB114_06300; NADH-quinone oxidoreductase subunit I: PHILAsVB114_06295; NADH-quinone oxidoreductase subunit J: PHILAsVB114_06290; NADH-quinone oxidoreductase subunit K: PHILAsVB114_06285; NADH-quinone oxidoreductase subunit L: PHILAsVB114_06280; NADH-quinone oxidoreductase subunit M: PHILAsVB114_06275; NADH-quinone oxidoreductase subunit N: PHILAsVB114_06270.

## Other genes on the map
  PHILAsVB114_00770: NADH dehydrogenase [K03885; EC 1.6.5.9]
  PHILAsVB114_03035: ubiquinol-cytochrome c reductase iron-sulfur subunit [K03890; EC 7.1.1.8]
  PHILAsVB114_03030: ubiquinol-cytochrome c reductase cytochrome b subunit [K03891; EC 7.1.1.8]
  PHILAsVB114_03040: ubiquinol-cytochrome c reductase cytochrome c subunit [K03889; EC 7.1.1.8]
  PHILAsVB114_06560: protoheme IX farnesyltransferase [K02257; EC 2.5.1.141]
  PHILAsVB114_03020: cytochrome C oxidase subunit IV [K27109; EC 7.1.1.9]
  PHILAsVB114_03045: cytochrome c oxidase subunit III [K02276; EC 7.1.1.9]
  PHILAsVB114_03015: cytochrome c oxidase subunit I [K02274; EC 7.1.1.9]
  PHILAsVB114_03010: cytochrome c oxidase subunit II [K02275; EC 7.1.1.9]
  PHILAsVB114_03815: cytochrome c oxidase assembly protein subunit 15 [K02259; EC 1.17.99.9]
  PHILAsVB114_05750: F-type H+-transporting ATPase subunit alpha [K02111; EC 7.1.2.2, 7.2.2.1]
  PHILAsVB114_05740: F-type H+-transporting ATPase subunit beta [K02112; EC 7.1.2.2, 7.2.2.1]
  PHILAsVB114_05745: F-type H+-transporting ATPase subunit gamma [K02115]
  PHILAsVB114_05755: F-type H+-transporting ATPase subunit delta [K02113]
  PHILAsVB114_05735: F-type H+-transporting ATPase subunit epsilon [K02114]
  PHILAsVB114_05770: F-type H+-transporting ATPase subunit a [K02108]
  PHILAsVB114_05760: F-type H+-transporting ATPase subunit b [K02109]
  PHILAsVB114_05765: F-type H+-transporting ATPase subunit c [K02110]
  PHILAsVB114_02040: inorganic pyrophosphatase [K01507; EC 3.6.1.1]
  PHILAsVB114_00730: polyphosphate kinase [K00937; EC 2.7.4.1]

## Modules complete in this genome
  NADH:quinone oxidoreductase, prokaryotes (M00144)
  Cytochrome bc1 complex respiratory unit (M00151)
  Cytochrome c oxidase, prokaryotes (M00155)
  F-type ATPase, prokaryotes and chloroplasts (M00157)
